# Protein biosynthesis > translation initiation > Pre-Initiation Complex (PIC) module > eIF1 PIC assembly factor activity

Organism: Lolium perenne
Source: MapMan bin assignment (PLAZA 5.0)

Protein biosynthesis > translation initiation > Pre-Initiation Complex (PIC) module > eIF1 PIC assembly factor activity > assembly factor (eIF1) (5):
V3.Lp_chr1_0G16760, V3.Lp_chr2_0G21636, V3.Lp_chr2_0G7602, V3.Lp_chr3_0G19080, V3.Lp_chr6_0G6190

Protein biosynthesis > translation initiation > Pre-Initiation Complex (PIC) module > eIF1 PIC assembly factor activity > assembly factor (eIF1A) (1):
V3.Lp_chr7_0.1G8486

Identifier: 17.4.1.1
Parent bin: Protein biosynthesis > translation initiation > Pre-Initiation Complex (PIC) module
Child terms with annotated genes: Protein biosynthesis > translation initiation > Pre-Initiation Complex (PIC) module > eIF1 PIC assembly factor activity > assembly factor (eIF1) (5); Protein biosynthesis > translation initiation > Pre-Initiation Complex (PIC) module > eIF1 PIC assembly factor activity > assembly factor (eIF1A) (1)
